A KEGG organism pathway
Organism: Pyrobaculum calidifontis (Prokaryotes > Archaea > Thermoproteota > Pyrobaculum)
Genes are placed on KEGG's reference pathway by orthology. The organism may not use every step.

Reaction sequence 1 (genes listed for only part of it):
1) Glycine => L-Serine. 5,10-Methylenetetrahydrofolate + Glycine + H2O <=> Tetrahydrofolate + L-Serine (R00945, EC 2.1.2.1). Catalysed by glycine hydroxymethyltransferase: Pcal_0014.
2) L-Serine => Hydroxypyruvate. L-Serine + Glyoxylate <=> Hydroxypyruvate + Glycine (R00588, EC 2.6.1.45). Catalysed by alanine-glyoxylate transaminase / serine-glyoxylate transaminase / serine-pyruvate transaminase: Pcal_1612.
3) Hydroxypyruvate => D-Glycerate. Reaction R01388. No gene is listed for this step.
4) D-Glycerate => 2-Phospho-D-glycerate. D-Glycerate + ATP <=> 2-Phospho-D-glycerate + ADP (R08572, EC 2.7.1.165). Catalysed by glycerate 2-kinase: Pcal_1233.
5) 2-Phospho-D-glycerate <=> Phosphoenolpyruvate. 2-Phospho-D-glycerate <=> Phosphoenolpyruvate + H2O (R00658, EC 4.2.1.11). Catalysed by enolase 1/2/3: Pcal_0022.
6) Phosphoenolpyruvate => Oxaloacetate. Orthophosphate + Oxaloacetate <=> H2O + Phosphoenolpyruvate + CO2 (R00345, EC 4.1.1.31). Catalysed by phosphoenolpyruvate carboxylase: Pcal_1392.
7) Oxaloacetate => (S)-Malate. (S)-Malate + NAD+ <=> Oxaloacetate + NADH + H+ (R00342, EC 1.1.1.37). Catalysed by malate dehydrogenase: Pcal_1699.
8) (S)-Malate => L-Malyl-CoA. Reaction R01256. No gene is listed for this step.
9) L-Malyl-CoA => Glyoxylate. Reaction R00473. No gene is listed for this step.
10) Glyoxylate => Glycine. Reaction R00588 (Pcal_1612), as in step 2 of reaction sequence 1.

Reaction sequence 2 (genes listed for only part of it):
1) 3-Phospho-D-glycerate => 3-Phosphonooxypyruvate. 3-Phospho-D-glycerate + NAD+ <=> 3-Phosphonooxypyruvate + NADH + H+ (R01513, EC 1.1.1.95). Catalysed by D-3-phosphoglycerate dehydrogenase / 2-oxoglutarate reductase: Pcal_1741.
2) 3-Phosphonooxypyruvate => O-Phospho-L-serine. Reaction R04173. No gene is listed for this step.
3) O-Phospho-L-serine => L-Serine. O-Phospho-L-serine + H2O <=> L-Serine + Orthophosphate (R00582, EC 3.1.3.3). Catalysed by phosphoserine phosphatase: Pcal_1016.

Further reactions:
Acetate <=> Acetyl-CoA. ATP + Acetate + CoA <=> AMP + Diphosphate + Acetyl-CoA (R00235, EC 6.2.1.1). Catalysed by acetyl-CoA synthetase: Pcal_0166, Pcal_0380, Pcal_1562.
(2R)-3-Sulfolactate => 3-Sulfopyruvate. (2R)-3-Sulfolactate + NAD+ <=> 3-Sulfopyruvate + NADH + H+ (R07136, EC 1.1.1.37). Catalysed by malate dehydrogenase: Pcal_1699.
Glycerone phosphate <=> D-Fructose 1,6-bisphosphate. D-Fructose 1,6-bisphosphate <=> Glycerone phosphate + D-Glyceraldehyde 3-phosphate (R01068, EC 4.1.2.13). Catalysed by fructose 1,6-bisphosphate aldolase/phosphatase: Pcal_0111.
D-Fructose 1,6-bisphosphate => D-Fructose 6-phosphate. D-Fructose 1,6-bisphosphate + H2O <=> D-Fructose 6-phosphate + Orthophosphate (R00762, EC 3.1.3.11). Catalysed by fructose 1,6-bisphosphate aldolase/phosphatase: Pcal_0111.
D-Ribulose 5-phosphate + Formaldehyde <=> D-arabino-Hex-3-ulose 6-phosphate (R05338, EC 4.1.2.43). Catalysed by 3-hexulose-6-phosphate synthase: Pcal_0568.
D-arabino-Hex-3-ulose 6-phosphate <=> D-Fructose 6-phosphate (R05339, EC 5.3.1.27). Catalysed by 6-phospho-3-hexuloisomerase: Pcal_0808.
L-Serine => 5,10-Methylenetetrahydromethanopterin. L-Serine + 5,6,7,8-Tetrahydromethanopterin <=> 5,10-Methylenetetrahydromethanopterin + Glycine + H2O (R09099, EC 2.1.2.1). Catalysed by glycine hydroxymethyltransferase: Pcal_0014.
2-Phospho-D-glycerate <=> 3-Phospho-D-glycerate (R01518, EC 5.4.2.12). Catalysed by 2,3-bisphosphoglycerate-independent phosphoglycerate mutase: Pcal_1668.
Formate => CO2. Formate + NAD+ <=> H+ + CO2 + NADH (R00519, EC 1.17.1.9). Catalysed by formate dehydrogenase major subunit: Pcal_0396; formate dehydrogenase iron-sulfur subunit: Pcal_0395, Pcal_1496; formate dehydrogenase subunit gamma: Pcal_0394.
Acetyl-CoA => Pyruvate. 2 Reduced ferredoxin + Acetyl-CoA + CO2 + 2 H+ <=> 2 Oxidized ferredoxin + Pyruvate + CoA (R01196, EC 1.2.7.1). Catalysed by pyruvate ferredoxin oxidoreductase alpha subunit: Pcal_0667, Pcal_1769, Pcal_2051; pyruvate ferredoxin oxidoreductase beta subunit: Pcal_2050, Pcal_0668, Pcal_1770; pyruvate ferredoxin oxidoreductase delta subunit: Pcal_1768, Pcal_0666; pyruvate ferredoxin oxidoreductase gamma subunit: Pcal_2052, Pcal_0665, Pcal_1767.
Pyruvate => Phosphoenolpyruvate. ATP + Pyruvate + H2O <=> AMP + Phosphoenolpyruvate + Orthophosphate (R00199, EC 2.7.9.2). Catalysed by pyruvate, water dikinase: Pcal_0313.

Compounds on the reference map, across all species:
CO2; Pyruvate; Acetyl-CoA; Acetate; Oxaloacetate; Glycine; Glyoxylate; Formate; L-Serine; Formaldehyde; Phosphoenolpyruvate; L-Tyrosine; D-Fructose 6-phosphate; Tetrahydrofolate; Glycerone phosphate; D-Glyceraldehyde 3-phosphate; Methanol; 5,10-Methylenetetrahydrofolate; (S)-Malate; Hydroxypyruvate; Glycerone; 3-Phospho-D-glycerate; D-Ribulose 5-phosphate; Methylamine; Acetyl phosphate; D-Xylulose 5-phosphate; CO; D-Glycerate; 2-Oxoadipate; D-Fructose 1,6-bisphosphate; Tyramine; Dimethylamine; Trimethylamine; Sulfoacetaldehyde; 2-Phospho-D-glycerate; Methanofuran; Coenzyme F420; Formylmethanofuran; O-Phospho-L-serine; S-Formylglutathione; N-Methyl-L-glutamate; Reduced coenzyme F420; Trimethylamine N-oxide; 5,6,7,8-Tetrahydromethanopterin; 5-Formyl-5,6,7,8-tetrahydromethanopterin; Methane; 3-Phosphonooxypyruvate; Coenzyme M; 2-(Methylthio)ethanesulfonate; 5,10-Methenyltetrahydromethanopterin; L-Malyl-CoA; 5,10-Methylenetetrahydromethanopterin; 5-Methyl-5,6,7,8-tetrahydromethanopterin; Coenzyme B; 5-Amino-6-(1-D-ribitylamino)uracil; Coenzyme M 7-mercaptoheptanoylthreonine-phosphate heterodisulfide; 3-Sulfopyruvate; D-arabino-Hex-3-ulose 6-phosphate; (2R)-O-Phospho-3-sulfolactate; (2R)-3-Sulfolactate; S-(Hydroxymethyl)glutathione; (R)-(Homo)2-citrate; 2-Oxopimelate; 2-Oxosuberate; 7-Oxoheptanoic acid; 7-Mercaptoheptanoic acid; 7-Mercaptoheptanoylthreonine; (-)-threo-Iso(homo)2-citrate; (R)-(Homo)3-citrate; (-)-threo-Iso(homo)3-citrate; 5-Methyl-H4SPT; Tetrahydrosarcinapterin; Coenzyme F420-3; Coenzyme F420-1; Coenzyme F420-0; 7,8-Didemethyl-8-hydroxy-5-deazariboflavin; (2S)-Lactyl-2-diphospho-5'-guanosine; (2S)-2-Phospholactate; cis-(Homo)2-aconitate; cis-(Homo)3-aconitate; gamma-Glutamyltyramine; (5-Formylfuran-3-yl)methyl phosphate; [5-(Aminomethyl)furan-3-yl]methyl phosphate; [5-(Aminomethyl)furan-3-yl]methyl diphosphate; (4-{4-[2-(gamma-L-Glutamylamino)ethyl]phenoxymethyl}furan-2-yl)methanamine; 5-Amino-5-(4-hydroxybenzyl)-6-(D-ribitylimino)-5,6-dihydrouracil; Dehydro coenzyme F420-0; Enolpyruvoyl-2-diphospho-5'-guanosine

This pathway is Methane metabolism - Pyrobaculum calidifontis.
KEGG pathway pcl00680
Class: Metabolism > Energy metabolism

Methane is metabolized principally by methanotrophs and methanogens in the global carbon cycle. Methanotrophs consume methane as the only source of carbon, while methanogens produce methane as a metabolic byproduct. Methylotrophs, which are microorganisms that can obtain energy for growth by oxidizing one-carbon compounds, such as methanol and methane, are situated between methanotrophs and methanogens. Methanogens can obtain energy for growth by converting a limited number of substrates to methane under anaerobic conditions. Three types of methanogenic pathways are known: CO2 to methane, methanol to methane, and acetate to methane. Methanogens use 2-mercaptoethanesulfonate (CoM; coenzyme M) as the terminal methyl carrier in methanogenesis and have four enzymes for CoM biosynthesis. Coenzyme B-Coenzyme M heterodisulfide reductase (Hdr), requiring for the final reaction steps of methanogenic pathway, is divided into two types: cytoplasmic HdrABC in most methanogens and membrane-bound HdrED in Methanosarcina species. In methanotrophs and methyltrophs methane is oxidized to form formaldehyde, which is at the diverging point for further oxidation to CO2 for energy source and assimilation for biosynthesis. There are three pathways that convert formaldehyde to C2 or C3 compounds: serine pathway, ribulose monophosphate pathway, and xylulose monophosphate pathway. The first two pathways are found in prokaryotes and the third is found in yeast. As a special case of methylotrophs, various amines can be used as carbon sources in trimethylamine metabolism.

Related pathways:
Glycolysis / Gluconeogenesis; Pentose phosphate pathway; Glycine, serine and threonine metabolism; Lysine biosynthesis; Glyoxylate and dicarboxylate metabolism; Other carbon fixation pathways; Riboflavin metabolism; Folate biosynthesis; Nitrogen metabolism; Sulfur metabolism
